AGORA2 Dorea formicigenerans ERR1203975: Pyrimidine catabolism
Organism: Dorea formicigenerans ERR1203975
11 reactions and 8 genes.

reaction | equation | compartment | EC | gene rule | PMID
DCMP Deaminase | dCMP + H2O + H+ <=> dUMP + Ammonium | cytosol | 3.5.4.12 | ERR1203975.contigs.RAST.CDS.759 | -
5-Nucleotidase (dUMP) | dUMP + H2O => Deoxyuridine + phosphate | cytosol | 3.1.3.5, 3.1.3.89 | ERR1203975.contigs.RAST.CDS.575 | -
DUTP Diphosphatase | dUTP + H2O => dUMP + H+ + Diphosphate | cytosol | 3.6.1.-, 3.6.1.23, 3.6.1.9 | ERR1203975.contigs.RAST.CDS.264 or ERR1203975.contigs.RAST.CDS.2640 | -
5-Nucleotidase (dCMP) | dCMP + H2O => Deoxycytidine + phosphate | cytosol | 3.1.3.5, 3.1.3.89 | ERR1203975.contigs.RAST.CDS.575 | -
Deoxycytidine Deaminase | Deoxycytidine + H2O + H+ => Deoxyuridine + Ammonium | cytosol | 3.5.4.5 | ERR1203975.contigs.RAST.CDS.2162 | -
5-Nucleotidase (CMP) | CMP + H2O => Cytidine + phosphate | cytosol | 3.1.3.5, 3.1.3.91 | ERR1203975.contigs.RAST.CDS.575 | -
Cytidine Deaminase | Cytidine + H2O + H+ => Ammonium + Uridine | cytosol | 3.5.4.5 | ERR1203975.contigs.RAST.CDS.2162 | -
Pyrimidine-Nucleoside Phosphorylase (Uracil) | phosphate + Uridine <=> alpha-D-Ribose 1-phosphate + uracil | cytosol | 2.4.2.2, 2.4.2.3 | ERR1203975.contigs.RAST.CDS.1775 | -
5-Nucleotidase (dTMP) | dTMP + H2O => phosphate + Thymidine | cytosol | 3.1.3.35, 3.1.3.5, 3.1.3.89 | ERR1203975.contigs.RAST.CDS.575 | -
P1,P4-Bis(5-nucleosyl)-tetraphosphate nucleotidohydrolase | H2O + P1,P4-Bis(5-uridyl) tetraphosphate; UppppU <=> 2 H+ + UMP + UTP | cytosol | 3.6.1.17 | ERR1203975.contigs.RAST.CDS.775 or ERR1203975.contigs.RAST.CDS.1405 | -
5-Nucleotidase (UMP) | H2O + UMP => phosphate + Uridine | cytosol | 3.1.3.5 | ERR1203975.contigs.RAST.CDS.575 | -